Carbohydrate-active enzymes of one genome, by CAZy family (locus or protein name [GenBank protein]).
Glycoside Hydrolases (GH) in 37 proteins; GlycosylTransferases (GT) in 28 proteins; Carbohydrate Esterases (CE) in 3 proteins; Auxiliary Activitys (AA) in 1 proteins; Carbohydrate-Binding Modules (CBM) in 19 proteins

GH1 (1): PN47_07395 [AQL68627.1]
GH2 (1): PN47_00420 (LacZ) [AQL66238.1]
GH3 (2): PN47_10825 [AQL68194.1]; PN47_14920 [AQL69031.1]
GH9 (1): PN47_11320 [AQL68284.1]
GH13 (5): PN47_09950 [AQL68028.1]; PN47_09040 [AQL67855.1]; PN47_14155 [AQL68883.1]; PN47_16115 [AQL69259.1]; PN47_15925 [AQL69224.1]
GH18 (1): PN47_13400 [AQL68741.1]
GH18+CBM5 (1): PN47_15775 [AQL69194.1]
GH19+CBM5 (1): PN47_10485 [AQL68129.1]
GH20 (2): PN47_04445 [AQL66996.1]; PN47_11330 [AQL68286.1]
GH23 (3): PN47_10790 [AQL68187.1]; PN47_10150 [AQL68066.1]; PN47_12295 [AQL68462.1]
GH23+CBM50+CBM50+CBM50 (1): PN47_04370 [AQL66982.1]
GH32 (1): PN47_07055 [AQL67480.1]
GH36 (1): PN47_08270 [AQL67705.1]
GH73 (1): PN47_04560 [AQL67018.1]
GH77 (1): PN47_15080 [AQL69061.1]
GH94 (1): PN47_11335 [AQL68287.1]
GH102 (1): PN47_04015 [AQL66914.1]
GH103 (1): PN47_09095 [AQL67864.1]
GH133 (1): PN47_15910 [AQL69221.1]
GHnc (2): PN47_07845 [AQL67628.1]; PN47_15600 [AQL69162.1]
GT1 (1): PN47_03245 [AQL66768.1]
GT2 (8): PN47_01900 [AQL66510.1]; PN47_01735 [AQL66480.1]; PN47_01720 [AQL66477.1]; PN47_01875 [AQL66505.1]; PN47_01910 [AQL66512.1]; PN47_01915 [AQL66513.1]; PN47_09895 [AQL68017.1]; PN47_05775 [AQL68616.1]
GT4 (3): PN47_02005 [AQL66531.1]; PN47_09880 [AQL68014.1]; PN47_01990 [AQL66528.1]
GT4+CE4 (1): PN47_01780 [AQL66488.1]
GT5 (1): PN47_08425 [AQL67735.1]
GT9 (3): PN47_01725 [AQL66478.1]; PN47_01715 [AQL66476.1]; PN47_01770 [AQL68594.1]
GT19 (1): PN47_04325 [AQL66974.1]
GT26 (1): PN47_09855 [AQL68009.1]
GT28 (1): PN47_03645 [AQL66845.1]
GT30 (1): PN47_01755 [AQL66484.1]
GT32 (1): PN47_01760 [AQL66485.1]
GT35 (1): PN47_15085 [AQL69062.1]
GT51 (2): PN47_02495 [AQL66625.1]; PN47_11400 [AQL68300.1]
GT119 (2): PN47_03640 [AQL66844.1]; PN47_09770 [AQL67992.1]
GT121 (1): PN47_01775 [AQL66487.1]
CE9 (1): PN47_09570 [AQL67954.1]
CE11 (1): PN47_03670 [AQL66850.1]
AA10+CBM5 (1): PN47_14810 [AQL69010.1]
CBM4+GH9 (1): PN47_09400 [AQL67922.1]
CBM5 (1): PN47_00085 [AQL66177.1]
CBM5+CBM73+GH18 (1): PN47_09080 [AQL67861.1]
CBM5+GH18 (1): PN47_13640 [AQL68786.1]
CBM34+GH13 (1): PN47_16760 [AQL69384.1]
CBM41+CBM48+GH13+GH13 (1): PN47_06755 [AQL67425.1]
CBM48+GH13 (2): PN47_15075 [AQL69060.1]; PN47_15895 [AQL69218.1]
CBM50 (2): PN47_00720 [AQL66294.1]; PN47_11715 [AQL68653.1]
CBM50+CBM50+CBM50 (1): PN47_12805 [AQL68555.1]
CBM69 (1): PN47_16730 [AQL69378.1]
CBM73+GH18 (1): PN47_01625 [AQL66459.1]

Together, these records describe Vibrio anguillarum 91-8-178.